EMBL GEMs Microvirgula aerodenitrificans DSM 15089: Cell Envelope Biosynthesis
Organism: Microvirgula aerodenitrificans DSM 15089
113 reactions and 40 genes.
The model file names no subsystems; reactions are grouped by the subsystem or pathway that their identifiers have in BiGG, VMH, KEGG or MetaCyc, so a group may be only a fragment of its pathway.

- Acetoacetyl-ACP + H+ + Nicotinamide adenine dinucleotide phosphate - reduced <=> (3R)-3-Hydroxyacyl-[acyl-carrier protein] + Nicotinamide adenine dinucleotide phosphate in the cytosol. 3-oxoacyl-[acyl-carrier-protein] reductase (n-C4:0) (EC 1.1.1.100), encoded by WP_028498193.1 or WP_028499612.1 or WP_028500089.1.
- (3R)-3-Hydroxyacyl-[acyl-carrier protein] => But-2-enoyl-[acyl-carrier protein] + H2O in the cytosol. 3-hydroxyacyl-[acyl-carrier-protein] dehydratase (n-C4:0) (EC 4.2.1.58), encoded by WP_028498269.1.
- But-2-enoyl-[acyl-carrier protein] + H+ + Nicotinamide adenine dinucleotide - reduced => Butyryl-ACP (n-C4:0ACP) + Nicotinamide adenine dinucleotide in the cytosol. Enoyl-[acyl-carrier-protein] reductase (NADH) (n-C4:0) (EC 2.3.1.-), encoded by WP_028498855.1 or WP_028499951.1.
- Butyryl-ACP (n-C4:0ACP) + H+ + Malonyl-[acyl-carrier protein] => 3-Oxohexanoyl-[acyl-carrier protein] + Acyl carrier protein + CO2 in the cytosol. 3-oxoacyl-[acyl-carrier-protein] synthase (n-C6:0) (EC 2.3.1.86), encoded by WP_028497886.1 or WP_028499519.1 or WP_028499522.1 or WP_028500087.1.
- 3-Oxohexanoyl-[acyl-carrier protein] + H+ + Nicotinamide adenine dinucleotide phosphate - reduced <=> (R)-3-Hydroxyhexanoyl-[acyl-carrier protein] + Nicotinamide adenine dinucleotide phosphate in the cytosol. 3-oxoacyl-[acyl-carrier-protein] reductase (n-C6:0) (EC 2.3.1.86), encoded by WP_028498193.1 or WP_028499612.1 or WP_028500089.1.
- (R)-3-Hydroxyhexanoyl-[acyl-carrier protein] => H2O + Trans-Hex-2-enoyl-[acyl-carrier protein] in the cytosol. 3-hydroxyacyl-[acyl-carrier-protein] dehydratase (n-C6:0) (EC 4.2.1.59), encoded by WP_028498269.1.
- H+ + Nicotinamide adenine dinucleotide - reduced + Trans-Hex-2-enoyl-[acyl-carrier protein] => Hexanoyl-ACP (n-C6:0ACP) + Nicotinamide adenine dinucleotide in the cytosol. Enoyl-[acyl-carrier-protein] reductase (NADH) (n-C6:0) (EC 2.3.1.-), encoded by WP_028498855.1 or WP_028499951.1.
- H+ + Hexanoyl-ACP (n-C6:0ACP) + Malonyl-[acyl-carrier protein] => 3-Oxooctanoyl-[acyl-carrier protein] + Acyl carrier protein + CO2 in the cytosol. 3-oxoacyl-[acyl-carrier-protein] synthase (n-C8:0) (EC 2.3.1.86), encoded by WP_028497886.1 or WP_028499519.1 or WP_028499522.1 or WP_028500087.1.
- 3-Oxooctanoyl-[acyl-carrier protein] + H+ + Nicotinamide adenine dinucleotide phosphate - reduced <=> (R)-3-Hydroxyoctanoyl-[acyl-carrier protein] + Nicotinamide adenine dinucleotide phosphate in the cytosol. 3-oxoacyl-[acyl-carrier-protein] reductase (n-C8:0) (EC 2.3.1.86), encoded by WP_028498193.1 or WP_028499612.1 or WP_028500089.1.
- (R)-3-Hydroxyoctanoyl-[acyl-carrier protein] => H2O + Trans-Oct-2-enoyl-[acyl-carrier protein] in the cytosol. 3-hydroxyacyl-[acyl-carrier-protein] dehydratase (n-C8:0) (EC 4.2.1.59), encoded by WP_028498269.1.
- H+ + Nicotinamide adenine dinucleotide - reduced + Trans-Oct-2-enoyl-[acyl-carrier protein] => Nicotinamide adenine dinucleotide + Octanoyl-ACP (n-C8:0ACP) in the cytosol. Enoyl-[acyl-carrier-protein] reductase (NADH) (n-C8:0) (EC 2.3.1.-), encoded by WP_028498855.1 or WP_028499951.1.
- H+ + Malonyl-[acyl-carrier protein] + Octanoyl-ACP (n-C8:0ACP) => 3-Oxodecanoyl-[acyl-carrier protein] + Acyl carrier protein + CO2 in the cytosol. 3-oxoacyl-[acyl-carrier-protein] synthase (n-C10:0) (EC 2.3.1.86), encoded by WP_028497886.1 or WP_028499519.1 or WP_028499522.1 or WP_028500087.1.
- 3-Oxodecanoyl-[acyl-carrier protein] + H+ + Nicotinamide adenine dinucleotide phosphate - reduced <=> (R)-3-Hydroxydecanoyl-[acyl-carrier protein] + Nicotinamide adenine dinucleotide phosphate in the cytosol. 3-oxoacyl-[acyl-carrier-protein] reductase (n-C10:0) (EC 2.3.1.86), encoded by WP_028498193.1 or WP_028499612.1 or WP_028500089.1.
- (R)-3-Hydroxydecanoyl-[acyl-carrier protein] => H2O + Trans-Dec-2-enoyl-[acyl-carrier protein] in the cytosol. 3-hydroxyacyl-[acyl-carrier-protein] dehydratase (n-C10:0) (EC 4.2.1.59), encoded by WP_028498269.1.
- H+ + Nicotinamide adenine dinucleotide - reduced + Trans-Dec-2-enoyl-[acyl-carrier protein] => Decanoyl-ACP (n-C10:0ACP) + Nicotinamide adenine dinucleotide in the cytosol. Enoyl-[acyl-carrier-protein] reductase (NADH) (n-C10:0) (EC 2.3.1.-), encoded by WP_028498855.1 or WP_028499951.1.
- Decanoyl-ACP (n-C10:0ACP) + H+ + Malonyl-[acyl-carrier protein] => 3-Oxododecanoyl-[acyl-carrier protein] + Acyl carrier protein + CO2 in the cytosol. 3-oxoacyl-[acyl-carrier-protein] synthase (n-C12:0) (EC 2.3.1.86), encoded by WP_028497886.1 or WP_028499519.1 or WP_028499522.1 or WP_028500087.1.
- 3-Oxododecanoyl-[acyl-carrier protein] + H+ + Nicotinamide adenine dinucleotide phosphate - reduced <=> (R)-3-Hydroxydodecanoyl-[acyl-carrier protein] + Nicotinamide adenine dinucleotide phosphate in the cytosol. 3-oxoacyl-[acyl-carrier-protein] reductase (n-C12:0) (EC 2.3.1.86), encoded by WP_028498193.1 or WP_028499612.1 or WP_028500089.1.
- (R)-3-Hydroxydodecanoyl-[acyl-carrier protein] => H2O + Trans-Dodec-2-enoyl-[acyl-carrier protein] in the cytosol. 3-hydroxyacyl-[acyl-carrier-protein] dehydratase (n-C12:0) (EC 4.2.1.59), encoded by WP_028498269.1.
- H+ + Nicotinamide adenine dinucleotide - reduced + Trans-Dodec-2-enoyl-[acyl-carrier protein] => Dodecanoyl-ACP (n-C12:0ACP) + Nicotinamide adenine dinucleotide in the cytosol. Enoyl-[acyl-carrier-protein] reductase (NADH) (n-C12:0) (EC 2.3.1.-), encoded by WP_028498855.1 or WP_028499951.1.
- Dodecanoyl-ACP (n-C12:0ACP) + H+ + Malonyl-[acyl-carrier protein] => 3-Oxotetradecanoyl-[acyl-carrier protein] + Acyl carrier protein + CO2 in the cytosol. 3-oxoacyl-[acyl-carrier-protein] synthase (n-C14:0) (EC 2.3.1.86), encoded by WP_028497886.1 or WP_028499519.1 or WP_028499522.1 or WP_028500087.1.
- 3-Oxotetradecanoyl-[acyl-carrier protein] + H+ + Nicotinamide adenine dinucleotide phosphate - reduced <=> (R)-3-Hydroxytetradecanoyl-[acyl-carrier protein] + Nicotinamide adenine dinucleotide phosphate in the cytosol. 3-oxoacyl-[acyl-carrier-protein] reductase (n-C14:0) (EC 2.3.1.86), encoded by WP_028498193.1 or WP_028499612.1 or WP_028500089.1.
- (R)-3-Hydroxytetradecanoyl-[acyl-carrier protein] => H2O + Trans-Tetradec-2-enoyl-[acyl-carrier protein] in the cytosol. 3-hydroxyacyl-[acyl-carrier-protein] dehydratase (n-C14:0) (EC 4.2.1.59), encoded by WP_028498269.1.
- H+ + Nicotinamide adenine dinucleotide - reduced + Trans-Tetradec-2-enoyl-[acyl-carrier protein] => Myristoyl-ACP (n-C14:0ACP) + Nicotinamide adenine dinucleotide in the cytosol. Enoyl-[acyl-carrier-protein] reductase (NADH) (n-C14:0) (EC 2.3.1.-), encoded by WP_028498855.1 or WP_028499951.1.
- H+ + Malonyl-[acyl-carrier protein] + Myristoyl-ACP (n-C14:0ACP) => 3-Oxohexadecanoyl-[acyl-carrier protein] + Acyl carrier protein + CO2 in the cytosol. 3-oxoacyl-[acyl-carrier-protein] synthase (n-C16:0) (EC 2.3.1.86), encoded by WP_028497886.1 or WP_028499519.1 or WP_028499522.1 or WP_028500087.1.
- 3-Oxohexadecanoyl-[acyl-carrier protein] + H+ + Nicotinamide adenine dinucleotide phosphate - reduced <=> R-3-hydroxypalmitoyl-[acyl-carrier protein] + Nicotinamide adenine dinucleotide phosphate in the cytosol. 3-oxoacyl-[acyl-carrier-protein] reductase (n-C16:0) (EC 2.3.1.86), encoded by WP_028498193.1 or WP_028499612.1 or WP_028500089.1.
- R-3-hydroxypalmitoyl-[acyl-carrier protein] => H2O + Trans-Hexadec-2-enoyl-[acyl-carrier protein] in the cytosol. 3-hydroxyacyl-[acyl-carrier-protein] dehydratase (n-C16:0) (EC 4.2.1.59), encoded by WP_028498269.1.
- H+ + Nicotinamide adenine dinucleotide - reduced + Trans-Hexadec-2-enoyl-[acyl-carrier protein] => Nicotinamide adenine dinucleotide + Palmitoyl-ACP (n-C16:0ACP) in the cytosol. Enoyl-[acyl-carrier-protein] reductase (NADH) (n-C16:0) (EC 1.3.1.9), encoded by WP_028498855.1 or WP_028499951.1.
- H+ + Malonyl-[acyl-carrier protein] + Palmitoyl-ACP (n-C16:0ACP) => 3-Oxooctadecanoyl-[acyl-carrier protein] + Acyl carrier protein + CO2 in the cytosol. 3-oxoacyl-[acyl-carrier-protein] synthase (n-C18:0) (EC 2.3.1.41), encoded by WP_028497886.1 or WP_028499519.1 or WP_028499522.1 or WP_028500087.1.
- 3-Oxooctadecanoyl-[acyl-carrier protein] + H+ + Nicotinamide adenine dinucleotide phosphate - reduced <=> (R)-3-Hydroxyoctadecanoyl-[acyl-carrier protein] + Nicotinamide adenine dinucleotide phosphate in the cytosol. 3-oxoacyl-[acyl-carrier-protein] reductase (n-C18:0) (EC 1.1.1.100), encoded by WP_028498193.1 or WP_028499612.1 or WP_028500089.1.
- (R)-3-Hydroxyoctadecanoyl-[acyl-carrier protein] => H2O + Trans-octadec-2-enoyl-[acyl-carrier protein] in the cytosol. 3-hydroxyacyl-[acyl-carrier-protein] dehydratase (n-C18:0) (EC 4.2.1.61), encoded by WP_028498269.1.
- H+ + Nicotinamide adenine dinucleotide - reduced + Trans-octadec-2-enoyl-[acyl-carrier protein] => Nicotinamide adenine dinucleotide + Octadecanoyl-ACP (n-C18:0ACP) in the cytosol. Enoyl-[acyl-carrier-protein] reductase (NADH) (n-C18:0) (EC 1.3.1.9), encoded by WP_028498855.1 or WP_028499951.1.
- H+ + Nicotinamide adenine dinucleotide phosphate - reduced + Trans-octadec-2-enoyl-[acyl-carrier protein] => Nicotinamide adenine dinucleotide phosphate + Octadecanoyl-ACP (n-C18:0ACP) in the cytosol. Enoyl-[acyl-carrier-protein] reductase (NADPH) (n-C18:0) (EC 1.3.1.10), encoded by WP_028498855.1 or WP_028499951.1.
- Acyl carrier protein + ATP + Tetradecanoate (n-C14:0) => AMP + Myristoyl-ACP (n-C14:0ACP) + Diphosphate in the cytosol. Acyl-[acyl-carrier-protein] synthetase (n-C14:0) (EC 6.2.1.20), encoded by WP_028498854.1.
- H2O + Myristoyl-ACP (n-C14:0ACP) => Acyl carrier protein + H+ + Tetradecanoate (n-C14:0) in the cytosol. Fatty-acyl-ACP hydrolase (EC 3.1.2.14), encoded by WP_028498419.1.
- Acyl carrier protein + ATP + Tetradecenoate (n-C14:1) => AMP + Diphosphate + Cis-tetradec-7-enoyl-[acyl-carrier protein] (n-C14:1) in the cytosol. Acyl-[acyl-carrier-protein] synthetase  (n-C14:1) (EC 6.2.1.20), encoded by WP_028498854.1.
- H+ + Malonyl-[acyl-carrier protein] + Cis-tetradec-7-enoyl-[acyl-carrier protein] (n-C14:1) => 3-oxo-cis-palm-9-eoyl-[acyl-carrier protein] + Acyl carrier protein + CO2 in the cytosol. 3-oxoacyl-[acyl-carrier-protein] synthase (n-C16:1) (EC 2.3.1.41), encoded by WP_028497886.1 or WP_028499519.1 or WP_028499522.1 or WP_028500087.1.
- 3-oxo-cis-palm-9-eoyl-[acyl-carrier protein] + H+ + Nicotinamide adenine dinucleotide phosphate - reduced => (R)-3-hydroxy-cis-palm-9-eoyl-[acyl-carrier protein] + Nicotinamide adenine dinucleotide phosphate in the cytosol. 3-oxoacyl-[acyl-carrier-protein] reductase (n-C16:1) (EC 1.1.1.100), encoded by WP_028498193.1 or WP_028499612.1 or WP_028500089.1.
- (R)-3-hydroxy-cis-palm-9-eoyl-[acyl-carrier protein] => H2O + Trans-3-cis-9-palmitoleoyl-[acyl-carrier protein] in the cytosol. 3-hydroxyacyl-[acyl-carrier-protein] dehydratase (n-C16:1) (EC 4.2.1.61), encoded by WP_028498269.1.
- H+ + Nicotinamide adenine dinucleotide - reduced + Trans-3-cis-9-palmitoleoyl-[acyl-carrier protein] => Cis-hexadec-9-enoyl-[acyl-carrier protein] (n-C16:1) + Nicotinamide adenine dinucleotide in the cytosol. Enoyl-[acyl-carrier-protein] reductase (NADH) (n-C16:1) (EC 1.3.1.9), encoded by WP_028498855.1 or WP_028499951.1.
- H+ + Cis-hexadec-9-enoyl-[acyl-carrier protein] (n-C16:1) + Malonyl-[acyl-carrier protein] => 3-oxo-cis-vacc-11-enoyl-[acyl-carrier protein] + Acyl carrier protein + CO2 in the cytosol. 3-oxoacyl-[acyl-carrier-protein] synthase (n-C18:1) (EC 2.3.1.179), encoded by WP_028497886.1 or WP_028499519.1 or WP_028499522.1 or WP_028500087.1.
- 3-oxo-cis-vacc-11-enoyl-[acyl-carrier protein] + H+ + Nicotinamide adenine dinucleotide phosphate - reduced => (R)-3-hydroxy-cis-vacc-11-enoyl-[acyl-carrier protein] + Nicotinamide adenine dinucleotide phosphate in the cytosol. 3-oxoacyl-[acyl-carrier-protein] reductase (n-C18:1) (EC 1.1.1.100), encoded by WP_028498193.1 or WP_028499612.1 or WP_028500089.1.
- (R)-3-hydroxy-cis-vacc-11-enoyl-[acyl-carrier protein] => H2O + Trans-3-cis-11-vacceoyl-[acyl-carrier protein] in the cytosol. 3-hydroxyacyl-[acyl-carrier-protein] dehydratase (n-C18:1) (EC 4.2.1.61), encoded by WP_028498269.1.
- H+ + Nicotinamide adenine dinucleotide - reduced + Trans-3-cis-11-vacceoyl-[acyl-carrier protein] => Nicotinamide adenine dinucleotide + Cis-octadec-11-enoyl-[acyl-carrier protein] (n-C18:1) in the cytosol. Enoyl-[acyl-carrier-protein] reductase (NADH) (n-C18:1) (EC 1.3.1.9), encoded by WP_028498855.1 or WP_028499951.1.
- H+ + Nicotinamide adenine dinucleotide phosphate - reduced + Trans-3-cis-11-vacceoyl-[acyl-carrier protein] => Nicotinamide adenine dinucleotide phosphate + Cis-octadec-11-enoyl-[acyl-carrier protein] (n-C18:1) in the cytosol. Enoyl-[acyl-carrier-protein] reductase (NADPH) (n-C18:1) (EC 1.3.1.10), encoded by WP_028498855.1 or WP_028499951.1.
- Acyl carrier protein + ATP + Hexadecanoate (n-C16:0) => AMP + Palmitoyl-ACP (n-C16:0ACP) + Diphosphate in the cytosol. Acyl-[acyl-carrier-protein] synthetase  (n-C16:0) (EC 6.2.1.20), encoded by WP_028498854.1.
- H2O + Palmitoyl-ACP (n-C16:0ACP) => Acyl carrier protein + H+ + Hexadecanoate (n-C16:0) in the cytosol. Fatty-acyl-ACP hydrolase (EC 3.1.2.14), encoded by WP_028498419.1.
- Acyl carrier protein + ATP + Hexadecenoate (n-C16:1) => AMP + Cis-hexadec-9-enoyl-[acyl-carrier protein] (n-C16:1) + Diphosphate in the cytosol. Acyl-[acyl-carrier-protein] synthetase  (n-C16:1), encoded by WP_028498854.1.
- H2O + Cis-hexadec-9-enoyl-[acyl-carrier protein] (n-C16:1) => Acyl carrier protein + H+ + Hexadecenoate (n-C16:1) in the cytosol. Fatty-acyl-ACP hydrolase (EC 3.1.2.14), encoded by WP_028498419.1.
- Acyl carrier protein + ATP + Octadecenoate (n-C18:1) => AMP + Cis-octadec-11-enoyl-[acyl-carrier protein] (n-C18:1) + Diphosphate in the cytosol. Acyl-[acyl-carrier-protein] synthetase  (n-C18:1), encoded by WP_028498854.1.
- Acyl carrier protein + ATP + Octadecanoate (n-C18:0) => AMP + Octadecanoyl-ACP (n-C18:0ACP) + Diphosphate in the cytosol. Acyl-[acyl-carrier-protein] synthetase  (n-C18:0) (EC 6.2.1.20), encoded by WP_028498854.1.
- Acyl carrier protein + ATP + Dodecanoate (n-C12:0) => AMP + Dodecanoyl-ACP (n-C12:0ACP) + Diphosphate in the cytosol. Acyl-[acyl-carrier-protein] synthetase  (n-C12:0) (EC 6.2.1.), encoded by WP_028498854.1.
- Dodecanoyl-ACP (n-C12:0ACP) + H2O => Acyl carrier protein + Dodecanoate (n-C12:0) + H+ in the cytosol. Fatty-acyl-ACP hydrolase (EC 3.1.2.21), encoded by WP_028498419.1.
- Acyl carrier protein + ATP + Decanoate (n-C10:0) => AMP + Decanoyl-ACP (n-C10:0ACP) + Diphosphate in the cytosol. Acyl-[acyl-carrier-protein] synthetase  (n-C10:0) (EC 6.2.1.20), encoded by WP_028498854.1.
- Decanoyl-ACP (n-C10:0ACP) + H2O => Acyl carrier protein + Decanoate (n-C10:0) + H+ in the cytosol. Fatty-acyl-ACP hydrolase (EC 3.1.2.21), encoded by WP_028498419.1.
- Acyl carrier protein + ATP + Octanoate (n-C8:0) => AMP + Octanoyl-ACP (n-C8:0ACP) + Diphosphate in the cytosol. Acyl-[acyl-carrier-protein] synthetase  (n-C8:0) (EC 6.2.1.), encoded by WP_028498854.1.
- H2O + Octanoyl-ACP (n-C8:0ACP) => Acyl carrier protein + H+ + Octanoate (n-C8:0) in the cytosol. Fatty-acyl-ACP hydrolase (EC 3.1.2.21), encoded by WP_028498419.1.
- H+ + Nicotinamide adenine dinucleotide phosphate - reduced + Trans-3-cis-9-palmitoleoyl-[acyl-carrier protein] => Cis-hexadec-9-enoyl-[acyl-carrier protein] (n-C16:1) + Nicotinamide adenine dinucleotide phosphate in the cytosol. Enoyl-[acyl-carrier-protein] reductase (NADPH) (n-C16:1) (EC 1.3.1.10), encoded by WP_028498855.1 or WP_028499951.1.
- H2O + Cis-tetradec-7-enoyl-[acyl-carrier protein] (n-C14:1) => Acyl carrier protein + H+ + Tetradecenoate (n-C14:1) in the cytosol. Fatty-acyl-ACP hydrolase (EC 3.1.2.14), encoded by WP_028498419.1.
- H+ + Nicotinamide adenine dinucleotide phosphate - reduced + Trans-Hexadec-2-enoyl-[acyl-carrier protein] => Nicotinamide adenine dinucleotide phosphate + Palmitoyl-ACP (n-C16:0ACP) in the cytosol. Enoyl-[acyl-carrier-protein] reductase (NADPH) (n-C16:0) (EC 1.3.1.10), encoded by WP_028498855.1 or WP_028499951.1.
- H+ + Nicotinamide adenine dinucleotide phosphate - reduced + Trans-Tetradec-2-enoyl-[acyl-carrier protein] => Myristoyl-ACP (n-C14:0ACP) + Nicotinamide adenine dinucleotide phosphate in the cytosol. Enoyl-[acyl-carrier-protein] reductase (NADPH) (n-C14:0) (EC 2.3.1.86), encoded by WP_028498855.1 or WP_028499951.1.
- H+ + Nicotinamide adenine dinucleotide phosphate - reduced + Trans-Dodec-2-enoyl-[acyl-carrier protein] => Dodecanoyl-ACP (n-C12:0ACP) + Nicotinamide adenine dinucleotide phosphate in the cytosol. Enoyl-[acyl-carrier-protein] reductase (NADPH) (n-C12:0) (EC 2.3.1.86), encoded by WP_028498855.1 or WP_028499951.1.
- H+ + Nicotinamide adenine dinucleotide phosphate - reduced + Trans-Dec-2-enoyl-[acyl-carrier protein] => Decanoyl-ACP (n-C10:0ACP) + Nicotinamide adenine dinucleotide phosphate in the cytosol. Enoyl-[acyl-carrier-protein] reductase (NADPH) (n-C10:0) (EC 2.3.1.86), encoded by WP_028498855.1 or WP_028499951.1.
- Trans-Dec-2-enoyl-[acyl-carrier protein] <=> Cis-dec-3-enoyl-[acyl-carrier protein] (n-C10:1) in the cytosol. Trans-2-decenoyl-ACP isomerase, no gene assigned.
- Cis-dec-3-enoyl-[acyl-carrier protein] (n-C10:1) + H+ + Malonyl-[acyl-carrier protein] => 3-oxo-cis-dodec-5-enoyl-[acyl-carrier protein] + Acyl carrier protein + CO2 in the cytosol. 3-oxoacyl-[acyl-carrier-protein] synthase (n-C12:1) (EC 2.3.1.41), encoded by WP_028497886.1 or WP_028499519.1 or WP_028499522.1 or WP_028500087.1.
- 3-oxo-cis-dodec-5-enoyl-[acyl-carrier protein] + H+ + Nicotinamide adenine dinucleotide phosphate - reduced => (R)-3-hydroxy-cis-dodec-5-enoyl-[acyl-carrier protein] + Nicotinamide adenine dinucleotide phosphate in the cytosol. 3-oxoacyl-[acyl-carrier-protein] reductase (n-C12:1) (EC 1.1.1.100), encoded by WP_028498193.1 or WP_028499612.1 or WP_028500089.1.
- (R)-3-hydroxy-cis-dodec-5-enoyl-[acyl-carrier protein] => H2O + Trans-3-cis-5-dodecenoyl-[acyl-carrier protein] in the cytosol. 3-hydroxyacyl-[acyl-carrier-protein] dehydratase (n-C12:1) (EC 4.2.1.61), encoded by WP_028498269.1.
- H+ + Nicotinamide adenine dinucleotide - reduced + Trans-3-cis-5-dodecenoyl-[acyl-carrier protein] => Cis-dodec-5-enoyl-[acyl-carrier protein] (n-C12:1) + Nicotinamide adenine dinucleotide in the cytosol. Enoyl-[acyl-carrier-protein] reductase (NADH) (n-C12:1) (EC 1.3.1.9), encoded by WP_028498855.1 or WP_028499951.1.
- Cis-dodec-5-enoyl-[acyl-carrier protein] (n-C12:1) + H+ + Malonyl-[acyl-carrier protein] => 3-oxo-cis-myristol-7-eoyl-[acyl-carrier protein] + Acyl carrier protein + CO2 in the cytosol. 3-oxoacyl-[acyl-carrier-protein] synthase (n-C14:1) (EC 2.3.1.41), encoded by WP_028497886.1 or WP_028499519.1 or WP_028499522.1 or WP_028500087.1.
- 3-oxo-cis-myristol-7-eoyl-[acyl-carrier protein] + H+ + Nicotinamide adenine dinucleotide phosphate - reduced => (R)-3-hydroxy-cis-myristol-7-eoyl-[acyl-carrier protein] + Nicotinamide adenine dinucleotide phosphate in the cytosol. 3-oxoacyl-[acyl-carrier-protein] reductase (n-C14:1) (EC 1.1.1.100), encoded by WP_028498193.1 or WP_028499612.1 or WP_028500089.1.
- (R)-3-hydroxy-cis-myristol-7-eoyl-[acyl-carrier protein] => H2O + Trans-3-cis-7-myristoleoyl-[acyl-carrier protein] in the cytosol. 3-hydroxyacyl-[acyl-carrier-protein] dehydratase (n-C14:1) (EC 4.2.1.61), encoded by WP_028498269.1.
- H+ + Nicotinamide adenine dinucleotide - reduced + Trans-3-cis-7-myristoleoyl-[acyl-carrier protein] => Nicotinamide adenine dinucleotide + Cis-tetradec-7-enoyl-[acyl-carrier protein] (n-C14:1) in the cytosol. Enoyl-[acyl-carrier-protein] reductase (NADH) (n-C14:1) (EC 1.3.1.9), encoded by WP_028498855.1 or WP_028499951.1.
- H+ + Nicotinamide adenine dinucleotide phosphate - reduced + Trans-3-cis-7-myristoleoyl-[acyl-carrier protein] => Nicotinamide adenine dinucleotide phosphate + Cis-tetradec-7-enoyl-[acyl-carrier protein] (n-C14:1) in the cytosol. Enoyl-[acyl-carrier-protein] reductase (NADPH) (n-C14:1) (EC 1.3.1.10), encoded by WP_028498855.1 or WP_028499951.1.
- H+ + Nicotinamide adenine dinucleotide phosphate - reduced + Trans-3-cis-5-dodecenoyl-[acyl-carrier protein] => Cis-dodec-5-enoyl-[acyl-carrier protein] (n-C12:1) + Nicotinamide adenine dinucleotide phosphate in the cytosol. Enoyl-[acyl-carrier-protein] reductase (NADPH) (n-C12:1) (EC 1.3.1.10), encoded by WP_028498855.1 or WP_028499951.1.
- H+ + Nicotinamide adenine dinucleotide phosphate - reduced + Trans-Oct-2-enoyl-[acyl-carrier protein] => Nicotinamide adenine dinucleotide phosphate + Octanoyl-ACP (n-C8:0ACP) in the cytosol. Enoyl-[acyl-carrier-protein] reductase (NADPH) (n-C8:0) (EC 2.3.1.86), encoded by WP_028498855.1 or WP_028499951.1.
- H+ + Nicotinamide adenine dinucleotide phosphate - reduced + Trans-Hex-2-enoyl-[acyl-carrier protein] => Hexanoyl-ACP (n-C6:0ACP) + Nicotinamide adenine dinucleotide phosphate in the cytosol. Enoyl-[acyl-carrier-protein] reductase (NADPH) (n-C6:0) (EC 2.3.1.86), encoded by WP_028498855.1 or WP_028499951.1.
- But-2-enoyl-[acyl-carrier protein] + H+ + Nicotinamide adenine dinucleotide phosphate - reduced => Butyryl-ACP (n-C4:0ACP) + Nicotinamide adenine dinucleotide phosphate in the cytosol. Enoyl-[acyl-carrier-protein] reductase (NADPH) (n-C4:0) (EC 2.3.1.86), encoded by WP_028498855.1 or WP_028499951.1.
- 2 D-Alanine + ATP <=> ADP + D-Alanyl-D-alanine + H+ + Phosphate in the cytosol. D-alanine-D-alanine ligase (reversible) (EC 6.3.2.4), encoded by WP_084299885.1.
- D-Alanyl-D-alanine + ATP + UDP-N-acetylmuramoyl-L-alanyl-D-gamma-glutamyl-meso-2,6-diaminopimelate => ADP + H+ + Phosphate + UDP-N-acetylmuramoyl-L-alanyl-D-glutamyl-meso-2,6-diaminopimeloyl-D-alanyl-D-alanine in the cytosol. UDP-N-acetylmuramoyl-L-alanyl-D-glutamyl-meso-2,6-diaminopimeloyl-D-alanyl-D-alanine synthetase (EC 6.3.2.10), encoded by WP_028498489.1.
- Undecaprenyl phosphate + UDP-N-acetylmuramoyl-L-alanyl-D-glutamyl-meso-2,6-diaminopimeloyl-D-alanyl-D-alanine => Undecaprenyl-diphospho-N-acetylmuramoyl-L-alanyl-D-glutamyl-meso-2,6-diaminopimeloyl-D-alanyl-D-alanine + UMP in the cytosol. Phospho-N-acetylmuramoyl-pentapeptide-transferase (meso-2,6-diaminopimelate) (EC 2.7.8.13), encoded by WP_028498488.1.
- UDP-N-acetyl-D-glucosamine + Undecaprenyl-diphospho-N-acetylmuramoyl-L-alanyl-D-glutamyl-meso-2,6-diaminopimeloyl-D-alanyl-D-alanine => H+ + Undecaprenyl-diphospho-N-acetylmuramoyl-(N-acetylglucosamine)-L-ala-D-glu-meso-2,6-diaminopimeloyl-D-ala-D-ala + UDP in the cytosol. UDP-N-acetylglucosamine-N-acetylmuramyl-(pentapeptide)pyrophosphoryl-undecaprenol N-acetylglucosamine transferase (EC 2.4.1.227), encoded by WP_036385518.1.
- ATP [cytosol] + Coenzyme A [cytosol] + Decanoate (n-C10:0) [periplasm] + H+ [periplasm] => AMP [cytosol] + Decanoyl-CoA (n-C10:0CoA) [cytosol] + H+ [cytosol] + Diphosphate [cytosol]. Fatty-acid-CoA ligase (decanoate transport via vectoral Co-A coupling), encoded by WP_028498211.1 or WP_028498934.1 or WP_028499895.1 or WP_028500620.1 or WP_051528775.1.
- Decanoyl-CoA (n-C10:0CoA) + H2O => Coenzyme A + Decanoate (n-C10:0) + H+ in the cytosol. Fatty-acid-CoA thioesterase (decanoate) (EC 3.1.2.2), no gene assigned.
- ATP [cytosol] + Coenzyme A [cytosol] + Dodecanoate (n-C12:0) [periplasm] + H+ [periplasm] => AMP [cytosol] + Dodecanoyl-CoA (n-C12:0CoA) [cytosol] + H+ [cytosol] + Diphosphate [cytosol]. Fatty-acid-CoA ligase (dodecanoate transport via vectoral Co-A coupling), encoded by WP_028498211.1 or WP_028498934.1 or WP_028499895.1 or WP_028500620.1 or WP_051528775.1.
- ATP [cytosol] + Coenzyme A [cytosol] + H+ [periplasm] + Tetradecanoate (n-C14:0) [periplasm] => AMP [cytosol] + H+ [cytosol] + Diphosphate [cytosol] + Tetradecanoyl-CoA (n-C14:0CoA) [cytosol]. Fatty-acid-CoA ligase (tetradecanoate transport via vectoral Co-A coupling), encoded by WP_028498211.1 or WP_028498934.1 or WP_028499895.1 or WP_028500620.1 or WP_051528775.1.
- H2O + Tetradecanoyl-CoA (n-C14:0CoA) => Coenzyme A + H+ + Tetradecanoate (n-C14:0) in the cytosol. Fatty-acid-CoA thioesterase (tetradecanoate) (EC 3.1.2.2), encoded by WP_028500019.1.
- ATP [cytosol] + Coenzyme A [cytosol] + H+ [periplasm] + Tetradecenoate (n-C14:1) [periplasm] => AMP [cytosol] + H+ [cytosol] + Diphosphate [cytosol] + Tetradecenoyl-CoA (n-C14:1CoA) [cytosol]. Fatty-acid-CoA ligase (tetradecenoate transport via vectoral Co-A coupling), encoded by WP_028498211.1 or WP_028498934.1 or WP_028499895.1 or WP_028500620.1 or WP_051528775.1.
- ATP [cytosol] + Coenzyme A [cytosol] + H+ [periplasm] + Hexadecanoate (n-C16:0) [periplasm] => AMP [cytosol] + H+ [cytosol] + Palmitoyl-CoA (n-C16:0CoA) [cytosol] + Diphosphate [cytosol]. Fatty-acid-CoA ligase (hexadecanoate transport via vectoral Co-A coupling), encoded by WP_028498211.1 or WP_028498934.1 or WP_028499895.1 or WP_028500620.1 or WP_051528775.1.
- H2O + Palmitoyl-CoA (n-C16:0CoA) => Coenzyme A + H+ + Hexadecanoate (n-C16:0) in the cytosol. Fatty-acid-CoA thioesterase (hexadecanoate) (EC 3.1.2.22), encoded by WP_028500019.1.
- ATP [cytosol] + Coenzyme A [cytosol] + H+ [periplasm] + Hexadecenoate (n-C16:1) [periplasm] => AMP [cytosol] + H+ [cytosol] + Hexadecenoyl-CoA (n-C16:1CoA) [cytosol] + Diphosphate [cytosol]. Fatty-acid-CoA ligase (hexadecenoate transport via vectoral Co-A coupling), encoded by WP_028498211.1 or WP_028498934.1 or WP_028499895.1 or WP_028500620.1 or WP_051528775.1.
- H2O + Hexadecenoyl-CoA (n-C16:1CoA) => Coenzyme A + H+ + Hexadecenoate (n-C16:1) in the cytosol. Fatty-acid-CoA thioesterase (hexadecenoate), encoded by WP_028500019.1.
- ATP [cytosol] + Coenzyme A [cytosol] + H+ [periplasm] + Octadecanoate (n-C18:0) [periplasm] => AMP [cytosol] + H+ [cytosol] + Diphosphate [cytosol] + Stearoyl-CoA (n-C18:0CoA) [cytosol]. Fatty-acid-CoA ligase (octadecanoate transport via vectoral Co-A coupling), encoded by WP_028498211.1 or WP_028498934.1 or WP_028499895.1 or WP_028500620.1 or WP_051528775.1.
- H2O + Stearoyl-CoA (n-C18:0CoA) => Coenzyme A + H+ + Octadecanoate (n-C18:0) in the cytosol. Fatty-acid-CoA thioesterase (octadecanoate) (EC 3.1.2.2), no gene assigned.
- ATP [cytosol] + Coenzyme A [cytosol] + H+ [periplasm] + Octadecenoate (n-C18:1) [periplasm] => AMP [cytosol] + H+ [cytosol] + Octadecenoyl-CoA (n-C18:1CoA) [cytosol] + Diphosphate [cytosol]. Fatty-acid-CoA ligase (octadecenoate transport via vectoral Co-A coupling), encoded by WP_028498211.1 or WP_028498934.1 or WP_028499895.1 or WP_028500620.1 or WP_051528775.1.
- ATP [cytosol] + Coenzyme A [cytosol] + H+ [periplasm] + Hexanoate (n-C6:0) [periplasm] => AMP [cytosol] + H+ [cytosol] + Hexanoyl-CoA (n-C6:0CoA) [cytosol] + Diphosphate [cytosol]. Fatty-acid-CoA ligase (hexanoate transport via vectoral Co-A coupling), encoded by WP_028498211.1 or WP_028498934.1 or WP_028499895.1 or WP_028500620.1 or WP_051528775.1.
- ATP [cytosol] + Coenzyme A [cytosol] + H+ [periplasm] + Octanoate (n-C8:0) [periplasm] => AMP [cytosol] + H+ [cytosol] + Octanoyl-CoA (n-C8:0CoA) [cytosol] + Diphosphate [cytosol]. Fatty-acid-CoA ligase (octanoate transport via vectoral Co-A coupling), encoded by WP_028498211.1 or WP_028498934.1 or WP_028499895.1 or WP_028500620.1 or WP_051528775.1.
- H2O + Octanoyl-CoA (n-C8:0CoA) => Coenzyme A + H+ + Octanoate (n-C8:0) in the cytosol. Fatty-acid-CoA thioesterase (octanoate), no gene assigned.
- Acetyl-CoA + D-Glucosamine 1-phosphate => N-Acetyl-D-glucosamine 1-phosphate + Coenzyme A + H+ in the cytosol. Glucosamine-1-phosphate N-acetyltransferase (EC 2.3.1.157), encoded by WP_028499261.1.
- N-Acetyl-D-glucosamine 1-phosphate + H+ + UTP => Diphosphate + UDP-N-acetyl-D-glucosamine in the cytosol. UDP-N-acetylglucosamine diphosphorylase (EC 2.7.7.23), encoded by WP_028499261.1.
- Phosphoenolpyruvate + UDP-N-acetyl-D-glucosamine => Phosphate + UDP-N-acetyl-3-O-(1-carboxyvinyl)-D-glucosamine in the cytosol. UDP-N-acetylglucosamine 1-carboxyvinyltransferase (EC 2.5.1.7), encoded by WP_028500663.1.
- H+ + Nicotinamide adenine dinucleotide phosphate - reduced + UDP-N-acetyl-3-O-(1-carboxyvinyl)-D-glucosamine => Nicotinamide adenine dinucleotide phosphate + UDP-N-acetylmuramate in the cytosol. UDP-N-acetylenolpyruvoylglucosamine reductase (EC 1.3.1.98), encoded by WP_028499972.1.
- L-Alanine + ATP + UDP-N-acetylmuramate => ADP + H+ + Phosphate + UDP-N-acetylmuramoyl-L-alanine in the cytosol. UDP-N-acetylmuramoyl-L-alanine synthetase (EC 6.3.2.8), encoded by WP_028498484.1.
- ATP + D-Glutamate + UDP-N-acetylmuramoyl-L-alanine => ADP + H+ + Phosphate + UDP-N-acetylmuramoyl-L-alanyl-D-glutamate in the cytosol. UDP-N-acetylmuramoyl-L-alanyl-D-glutamate synthetase (EC 6.3.2.9), encoded by WP_028498487.1.
- Meso-2,6-Diaminoheptanedioate + ATP + UDP-N-acetylmuramoyl-L-alanyl-D-glutamate => ADP + H+ + Phosphate + UDP-N-acetylmuramoyl-L-alanyl-D-gamma-glutamyl-meso-2,6-diaminopimelate in the cytosol. UDP-N-acetylmuramoyl-L-alanyl-D-glutamyl-meso-2,6-diaminopimelate synthetase (EC 6.3.2.13), encoded by WP_028498490.1.
- D-Glucose 1-phosphate + H+ + UTP => Diphosphate + UDPglucose in the cytosol. UTP-glucose-1-phosphate uridylyltransferase (irreversible) (EC 2.7.7.9), encoded by WP_028500030.1.
- H2O + 2 Nicotinamide adenine dinucleotide + UDPglucose => 3 H+ + 2 Nicotinamide adenine dinucleotide - reduced + UDP-D-glucuronate in the cytosol. UDPglucose 6-dehydrogenase (EC 1.1.1.22), encoded by WP_028500231.1.
- D-Fructose 6-phosphate + L-Glutamine => D-Glucosamine 6-phosphate + L-Glutamate in the cytosol. Glutamine-fructose-6-phosphate transaminase (EC 2.6.1.16), encoded by WP_028499262.1.
- D-Glucosamine 1-phosphate <=> D-Glucosamine 6-phosphate in the cytosol. Phosphoglucosamine mutase (EC 5.4.2.10), encoded by WP_028498132.1.
- D-Glutamate <=> L-Glutamate in the cytosol. Glutamate racemase (EC 5.1.1.3), encoded by WP_028497614.1.
- GDP + H+ + D-Mannose 1-phosphate => GDP-D-mannose + Phosphate in the cytosol. Mannose-1-phosphate guanylyltransferase (GDP) (EC 2.7.7.22), encoded by WP_028499467.1 or WP_036385964.1.
- GDP-D-mannose + H2O => GDP + H+ + D-Mannose in the cytosol. GDP-mannose mannosyl hydrolase, no gene assigned.
- H2O + 1D-myo-Inositol 1-phosphate => Myo-Inositol + Phosphate in the cytosol. Myo-inositol 1-phosphatase (EC 3.1.3.25), encoded by WP_028498105.1 or WP_028498713.1.
- DTDP-4-dehydro-6-deoxy-L-mannose + H+ + Nicotinamide adenine dinucleotide phosphate - reduced => DTDP-L-rhamnose + Nicotinamide adenine dinucleotide phosphate in the cytosol. DTDP-4-dehydrorhamnose reductase (EC 1.1.1.133), encoded by WP_028499286.1.
- H2O + Undecaprenyl diphosphate => H+ + Phosphate + Undecaprenyl phosphate in the cytosol. Undecaprenyl-diphosphatase, encoded by WP_028500444.1 or WP_036385850.1.